# Protein translocation > chloroplast > inner envelope Sec2 post-import insertion system > SecY2 component

Organism: Ostreococcus lucimarinus
Source: MapMan bin assignment (Mercator4 X4, Ensembl Plants 39)

Genes assigned to this bin (1):
- OSTLU_15058 (IISP family transporter: preprotein translocase SecY subunit)

Identifier: 23.1.4.2
Parent bin: Protein translocation > chloroplast > inner envelope Sec2 post-import insertion system
